DNA damage response > mismatch repair (MMR) > MSH2-x mismatch repair heterodimer components
Carpinus fangiana, MapMan bin assignment (PLAZA 5.0)

Identifier: 14.7.1
Parent bin: DNA damage response > mismatch repair (MMR)
Child terms with annotated genes: DNA damage response > mismatch repair (MMR) > MSH2-x mismatch repair heterodimer components > component MSH3 (2); DNA damage response > mismatch repair (MMR) > MSH2-x mismatch repair heterodimer components > component MSH6 (1); DNA damage response > mismatch repair (MMR) > MSH2-x mismatch repair heterodimer components > component MSH7 (1)

DNA damage response > mismatch repair (MMR) > MSH2-x mismatch repair heterodimer components > component MSH3 (2):
Cfa027083, Cfa008311

DNA damage response > mismatch repair (MMR) > MSH2-x mismatch repair heterodimer components > component MSH6 (1):
Cfa005809

DNA damage response > mismatch repair (MMR) > MSH2-x mismatch repair heterodimer components > component MSH7 (1):
Cfa003275
